Cobalamin transport and metabolism - Allobrachymonas wangyanguii
KEGG pathway bwn04980
Organism: Allobrachymonas wangyanguii (Prokaryotes > Bacteria > Betaproteobacteria > Allobrachymonas)
The steps and any description are KEGG's general ones. This genome's genes are matched to them by orthology.
Only part of this genome's gene assignments is listed here.
Class: Organismal Systems > Digestive system

[Interactions and regulation (reference wiring, genes placed by orthology)]
Cobamide coenzyme activates scpA.
Cobamide coenzyme binds meaB.
meaB binds scpA.

[Genes]
metH (ACI3EV_00505): 5-methyltetrahydrofolate--homocysteine methyltransferase [K00548; EC 2.1.1.13]
scpA (ACI3EV_07485): methylmalonyl-CoA mutase [K01847; EC 5.4.99.2]
meaB (ACI3EV_07480): GTPase [K07588; EC 3.6.5.-]
